A KEGG organism pathway
Organism: Helicobacter bizzozeronii (Prokaryotes > Bacteria > Campylobacterota > Helicobacter)
Derived from the reference map by orthology, which does not show that the pathway is active here.

[Reaction sequence 1 (genes listed for only part of it)]
1. Acetyl-CoA <=> Malonyl-CoA. ATP + Acetyl-CoA + HCO3- <=> ADP + Orthophosphate + Malonyl-CoA (R00742, EC 6.4.1.2). Catalysed by acetyl-CoA carboxylase, biotin carboxylase subunit: HBZC1_01590, HBZC1_04540; acetyl-CoA carboxylase carboxyl transferase subunit alpha: HBZC1_13900; acetyl-CoA carboxylase carboxyl transferase subunit beta: HBZC1_15430; acetyl-CoA carboxylase biotin carboxyl carrier protein: HBZC1_01600, HBZC1_04530.
2. Malonyl-CoA => Malonyl-[acyl-carrier protein]. Malonyl-CoA + Acyl-carrier protein <=> CoA + Malonyl-[acyl-carrier protein] (R01626, EC 2.3.1.39). Catalysed by [acyl-carrier-protein] S-malonyltransferase: HBZC1_06750.
3. From the substrate of step 1: Acetyl-CoA => Acetyl-[acyl-carrier protein]. Reaction R01624. No gene is listed for this step.
4. Acetyl-[acyl-carrier protein] + Malonyl-[acyl-carrier protein] => Acetoacetyl-[acp]. Acetyl-[acyl-carrier protein] + Malonyl-[acyl-carrier protein] <=> Acetoacetyl-[acp] + CO2 + Acyl-carrier protein (R04355, EC 2.3.1.179). Catalysed by 3-oxoacyl-[acyl-carrier-protein] synthase II: HBZC1_13910.
  Alternative to steps 3-4: Acetyl-CoA + Malonyl-[acyl-carrier protein] => Acetoacetyl-[acp]. Acetyl-CoA + Malonyl-[acyl-carrier protein] <=> Acetoacetyl-[acp] + CoA + CO2 (R10707, EC 2.3.1.180). Catalysed by 3-oxoacyl-[acyl-carrier-protein] synthase III: HBZC1_12480.

[Further reactions]
  Acetoacetyl-[acp] <=> (3R)-3-Hydroxybutanoyl-[acyl-carrier protein]. (3R)-3-Hydroxybutanoyl-[acyl-carrier protein] + NADP+ <=> Acetoacetyl-[acp] + NADPH + H+ (R04533, EC 1.1.1.100). Catalysed by 3-oxoacyl-[acyl-carrier protein] reductase: HBZC1_10250, HBZC1_13260, HBZC1_13930.
  (3R)-3-Hydroxybutanoyl-[acyl-carrier protein] <=> But-2-enoyl-[acyl-carrier protein]. (3R)-3-Hydroxybutanoyl-[acyl-carrier protein] <=> But-2-enoyl-[acyl-carrier protein] + H2O (R04428, EC 4.2.1.59). Catalysed by 3-hydroxyacyl-[acyl-carrier-protein] dehydratase: HBZC1_12860.
  Butyryl-[acp] + Malonyl-[acyl-carrier protein] => 3-Oxohexanoyl-[acp]. Butyryl-[acp] + Malonyl-[acyl-carrier protein] <=> 3-Oxohexanoyl-[acp] + CO2 + Acyl-carrier protein (R04952, EC 2.3.1.179). Catalysed by 3-oxoacyl-[acyl-carrier-protein] synthase II: HBZC1_13910.
  3-Oxohexanoyl-[acp] <=> (3R)-3-Hydroxyhexanoyl-[acyl-carrier protein]. (3R)-3-Hydroxyhexanoyl-[acyl-carrier protein] + NADP+ <=> 3-Oxohexanoyl-[acp] + NADPH + H+ (R04953, EC 1.1.1.100). Catalysed by 3-oxoacyl-[acyl-carrier protein] reductase: HBZC1_10250, HBZC1_13260, HBZC1_13930.
  (3R)-3-Hydroxyhexanoyl-[acyl-carrier protein] <=> trans-Hex-2-enoyl-[acp]. (3R)-3-Hydroxyhexanoyl-[acyl-carrier protein] <=> trans-Hex-2-enoyl-[acp] + H2O (R04954, EC 4.2.1.59). Catalysed by 3-hydroxyacyl-[acyl-carrier-protein] dehydratase: HBZC1_12860.
  Hexanoyl-[acp] + Malonyl-[acyl-carrier protein] => 3-Oxooctanoyl-[acp]. Hexanoyl-[acp] + Malonyl-[acyl-carrier protein] <=> 3-Oxooctanoyl-[acp] + CO2 + Acyl-carrier protein (R04957, EC 2.3.1.179). Catalysed by 3-oxoacyl-[acyl-carrier-protein] synthase II: HBZC1_13910.
  3-Oxooctanoyl-[acp] <=> (3R)-3-Hydroxyoctanoyl-[acyl-carrier protein]. (3R)-3-Hydroxyoctanoyl-[acyl-carrier protein] + NADP+ <=> 3-Oxooctanoyl-[acp] + NADPH + H+ (R04536, EC 1.1.1.100). Catalysed by 3-oxoacyl-[acyl-carrier protein] reductase: HBZC1_10250, HBZC1_13260, HBZC1_13930.
  (3R)-3-Hydroxyoctanoyl-[acyl-carrier protein] <=> trans-Oct-2-enoyl-[acp]. (3R)-3-Hydroxyoctanoyl-[acyl-carrier protein] <=> trans-Oct-2-enoyl-[acp] + H2O (R04537, EC 4.2.1.59). Catalysed by 3-hydroxyacyl-[acyl-carrier-protein] dehydratase: HBZC1_12860.
  Octanoyl-[acp] + Malonyl-[acyl-carrier protein] => 3-Oxodecanoyl-[acp]. Octanoyl-[acp] + Malonyl-[acyl-carrier protein] <=> 3-Oxodecanoyl-[acp] + CO2 + Acyl-carrier protein (R04960, EC 2.3.1.179). Catalysed by 3-oxoacyl-[acyl-carrier-protein] synthase II: HBZC1_13910.
  3-Oxodecanoyl-[acp] <=> (3R)-3-Hydroxydecanoyl-[acyl-carrier protein]. (3R)-3-Hydroxydecanoyl-[acyl-carrier protein] + NADP+ <=> 3-Oxodecanoyl-[acp] + NADPH (R04534, EC 1.1.1.100). Catalysed by 3-oxoacyl-[acyl-carrier protein] reductase: HBZC1_10250, HBZC1_13260, HBZC1_13930.
  (3R)-3-Hydroxydecanoyl-[acyl-carrier protein] <=> trans-Dec-2-enoyl-[acp]. (3R)-3-Hydroxydecanoyl-[acyl-carrier protein] <=> trans-Dec-2-enoyl-[acp] + H2O (R04535, EC 4.2.1.59). Catalysed by 3-hydroxyacyl-[acyl-carrier-protein] dehydratase: HBZC1_12860.
  Decanoyl-[acp] + Malonyl-[acyl-carrier protein] => 3-Oxododecanoyl-[acp]. Decanoyl-[acp] + Malonyl-[acyl-carrier protein] <=> 3-Oxododecanoyl-[acp] + CO2 + Acyl-carrier protein (R04963, EC 2.3.1.179). Catalysed by 3-oxoacyl-[acyl-carrier-protein] synthase II: HBZC1_13910.
  3-Oxododecanoyl-[acp] <=> (3R)-3-Hydroxydodecanoyl-[acyl-carrier protein]. (3R)-3-Hydroxydodecanoyl-[acyl-carrier protein] + NADP+ <=> 3-Oxododecanoyl-[acp] + NADPH + H+ (R04964, EC 1.1.1.100). Catalysed by 3-oxoacyl-[acyl-carrier protein] reductase: HBZC1_10250, HBZC1_13260, HBZC1_13930.
  (3R)-3-Hydroxydodecanoyl-[acyl-carrier protein] <=> trans-Dodec-2-enoyl-[acp]. (3R)-3-Hydroxydodecanoyl-[acyl-carrier protein] <=> trans-Dodec-2-enoyl-[acp] + H2O (R04965, EC 4.2.1.59). Catalysed by 3-hydroxyacyl-[acyl-carrier-protein] dehydratase: HBZC1_12860.
  Dodecanoyl-[acyl-carrier protein] + Malonyl-[acyl-carrier protein] => 3-Oxotetradecanoyl-[acp]. Dodecanoyl-[acyl-carrier protein] + Malonyl-[acyl-carrier protein] <=> 3-Oxotetradecanoyl-[acp] + CO2 + Acyl-carrier protein (R04726, EC 2.3.1.179). Catalysed by 3-oxoacyl-[acyl-carrier-protein] synthase II: HBZC1_13910.
  3-Oxotetradecanoyl-[acp] <=> (3R)-3-Hydroxytetradecanoyl-[acyl-carrier protein]. (3R)-3-Hydroxytetradecanoyl-[acyl-carrier protein] + NADP+ <=> 3-Oxotetradecanoyl-[acp] + NADPH + H+ (R04566, EC 1.1.1.100). Catalysed by 3-oxoacyl-[acyl-carrier protein] reductase: HBZC1_10250, HBZC1_13260, HBZC1_13930.
  (3R)-3-Hydroxytetradecanoyl-[acyl-carrier protein] <=> trans-Tetradec-2-enoyl-[acp]. (3R)-3-Hydroxytetradecanoyl-[acyl-carrier protein] <=> trans-Tetradec-2-enoyl-[acp] + H2O (R04568, EC 4.2.1.59). Catalysed by 3-hydroxyacyl-[acyl-carrier-protein] dehydratase: HBZC1_12860.
  Tetradecanoyl-[acp] + Malonyl-[acyl-carrier protein] => 3-Oxohexadecanoyl-[acp]. Tetradecanoyl-[acp] + Malonyl-[acyl-carrier protein] <=> 3-Oxohexadecanoyl-[acp] + CO2 + Acyl-carrier protein (R04968, EC 2.3.1.179). Catalysed by 3-oxoacyl-[acyl-carrier-protein] synthase II: HBZC1_13910.
  3-Oxohexadecanoyl-[acp] <=> (3R)-3-Hydroxypalmitoyl-[acyl-carrier protein]. (3R)-3-Hydroxypalmitoyl-[acyl-carrier protein] + NADP+ <=> 3-Oxohexadecanoyl-[acp] + NADPH + H+ (R04543, EC 1.1.1.100). Catalysed by 3-oxoacyl-[acyl-carrier protein] reductase: HBZC1_10250, HBZC1_13260, HBZC1_13930.
  (3R)-3-Hydroxypalmitoyl-[acyl-carrier protein] <=> trans-Hexadec-2-enoyl-[acp]. (3R)-3-Hydroxypalmitoyl-[acyl-carrier protein] <=> trans-Hexadec-2-enoyl-[acp] + H2O (R04544, EC 4.2.1.59). Catalysed by 3-hydroxyacyl-[acyl-carrier-protein] dehydratase: HBZC1_12860.
  Acyl-[acyl-carrier protein] + Malonyl-[acyl-carrier protein] => 3-Oxoacyl-[acyl-carrier protein]. Acyl-[acyl-carrier protein] + Malonyl-[acyl-carrier protein] <=> 3-Oxoacyl-[acyl-carrier protein] + CO2 + Acyl-carrier protein (R02768, EC 2.3.1.179). Catalysed by 3-oxoacyl-[acyl-carrier-protein] synthase II: HBZC1_13910.
  3-Oxoacyl-[acyl-carrier protein] <=> (3R)-3-Hydroxyacyl-[acyl-carrier protein]. (3R)-3-Hydroxyacyl-[acyl-carrier protein] + NADP+ <=> 3-Oxoacyl-[acyl-carrier protein] + NADPH + H+ (R02767, EC 1.1.1.100). Catalysed by 3-oxoacyl-[acyl-carrier protein] reductase: HBZC1_10250, HBZC1_13260, HBZC1_13930.
  (3R)-3-Hydroxyacyl-[acyl-carrier protein] <=> trans-2,3-Dehydroacyl-[acyl-carrier protein]. (3R)-3-Hydroxyacyl-[acyl-carrier protein] <=> trans-2,3-Dehydroacyl-[acyl-carrier protein] + H2O (R10208, EC 4.2.1.59). Catalysed by 3-hydroxyacyl-[acyl-carrier-protein] dehydratase: HBZC1_12860.
  Hexadecanoyl-[acp] + Malonyl-[acyl-carrier protein] => 3-Oxostearoyl-[acp]. Hexadecanoyl-[acp] + Malonyl-[acyl-carrier protein] <=> 3-Oxostearoyl-[acp] + Acyl-carrier protein + CO2 (R07762, EC 2.3.1.179). Catalysed by 3-oxoacyl-[acyl-carrier-protein] synthase II: HBZC1_13910.
  3-Oxostearoyl-[acp] <=> (3R)-3-Hydroxyoctadecanoyl-[acyl-carrier protein]. 3-Oxostearoyl-[acp] + NADPH + H+ <=> (3R)-3-Hydroxyoctadecanoyl-[acyl-carrier protein] + NADP+ (R07763, EC 1.1.1.100). Catalysed by 3-oxoacyl-[acyl-carrier protein] reductase: HBZC1_10250, HBZC1_13260, HBZC1_13930.
  (3R)-3-Hydroxyoctadecanoyl-[acyl-carrier protein] <=> (2E)-Octadecenoyl-[acp]. (3R)-3-Hydroxyoctadecanoyl-[acyl-carrier protein] <=> (2E)-Octadecenoyl-[acp] + H2O (R07764, EC 2.3.1.-, 4.2.1.-). Catalysed by 3-hydroxyacyl-[acyl-carrier-protein] dehydratase: HBZC1_12860.

[Other genes on the map]
  HBZC1_10230: hypothetical protein [K02078]
  HBZC1_13280: acyl carrier protein [K02078]
  HBZC1_13920: acyl carrier protein [K02078]

This pathway is Fatty acid biosynthesis - Helicobacter bizzozeronii.
KEGG pathway hbi00061
Class: Metabolism > Lipid metabolism

[Modules complete in this genome]
  Fatty acid biosynthesis, initiation (M00082)
